MapMan bin: DNA damage response > base excision repair (BER) > methyladenine-DNA glycosylase (MAG)
Species: Allium sativum
Database: MapMan bin assignment (PLAZA 5.0)
Identifier: 14.5.3
Parent bin: DNA damage response > base excision repair (BER)

Genes assigned to this bin (1):
- Asa7G05308
